Tricarboxylic acid cycle in Pseudolactococcus insecticola

Class: Carbohydrate metabolism. Proteins placed by automatic annotation (unreviewed entries).

Sub-pathway: isocitrate from oxaloacetate
Step 1 of 2: citrate synthase (unknown stereospecificity) (EC 2.3.3.16); citrate (Si)-synthase (EC 2.3.3.1). Genes: gltA_2 (Hs20B_12560, A0A6A0B8R7)
  oxaloacetate + acetyl-CoA + H2O = citrate + CoA + H(+) [RHEA:16845]
Step 2 of 2: aconitate hydratase (EC 4.2.1.3). Genes: citB (Hs20B_12550, A0A6A0BAJ3)
  citrate = D-threo-isocitrate [RHEA:10336]
